Nitrogen metabolism in Selenihalanaerobacter shriftii ATCC BAA 73
Subsystem of EMBL GEMs Selenihalanaerobacter shriftii ATCC BAA 73, a genome-scale metabolic model of Selenihalanaerobacter shriftii ATCC BAA 73. It holds 7 reactions and 8 genes.
The model file names no subsystems; reactions are grouped by the subsystem or pathway that their identifiers have in BiGG, VMH, KEGG or MetaCyc, so a group may be only a fragment of its pathway.

- Allantoin + H2O -> Allantoate + H+ in the cytosol. Allantoinase (EC 3.5.2.5), encoded by WP_078810638.1 or WP_078810914.1.
- ATP + CO2 + Ammonium <-> ADP + Carbamoyl phosphate + 2 H+ in the cytosol. Carbamate kinase (EC 2.7.2.2), encoded by WP_078808902.1 or WP_078810635.1.
- Ubiquinol-8 [cytosol] + Nitrate [periplasm] -> Ubiquinone-8 [cytosol] + H2O [periplasm] + Nitrite [periplasm]. Nitrate reductase (Ubiquinol-8), no gene assigned.
- 2 H+ + 2 Nitric oxide + 2 Rubredoxin reduced -> H2O + Nitrous oxide + 2 Rubredoxin oxidized in the cytosol. Nitric oxide reductase (rubredoxin), encoded by WP_078811062.1 and WP_078811063.1.
- H+ + Nitrous oxide + NADH -> H2O + NAD+ + Nitrogen in the cytosol. Nitrous oxide reductase (nadh) (EC 1.7.99.6), encoded by WP_078809543.1.
- Menaquinol 8 [cytosol] + 2 Nitric oxide [periplasm] -> Menaquinone 8 [cytosol] + H2O [periplasm] + Nitrous oxide [periplasm]. Nitric Oxide reductase (cytochrome b) periplasmic, encoded by WP_078809572.1.
- 2 H+ + H2O + (-)-Ureidoglycolate -> CO2 + Glyoxylate + 2 Ammonium in the cytosol. Ureidoglycolate hydrolase (EC 3.5.3.19), no gene assigned.